# Nr2f1
Organism: Rattus norvegicus (translated from human by orthology)
Identifier: F2Z3S9

Regulation collected from pathway and interaction resources:
Rxra activates Nr2f1 [HPRD, SignaLink3; PMID 1311101, 10406468, 23331499]
A0A0G2QBZ5 activates Nr2f1 [SIGNOR, SignaLink3; PMID 10900149, 23331499]
Nr2f2 (COUP transcription factor 2) activates Nr2f1 [SIGNOR, SignaLink3; PMID 10900149, 23331499]
Nr4a1 (Nuclear receptor subfamily 4 group A member 1) activates Nr2f1 [SignaLink3; PMID 23331499, 9130711]
Creb1 (Cyclic AMP-responsive element-binding protein 1) represses transcription of Nr2f1 [SIGNOR, TRRUST, DoRothEA confidence D; PMID 15955695]
Esrra (Steroid hormone receptor ERR1) represses transcription of Nr2f1 [SIGNOR, TRRUST, DoRothEA confidence D; PMID 15955695]
Ets1 induces transcription of Nr2f1 [ExTRI, NTNU.Curated; PMID 11784326]
Gli2 induces transcription of Nr2f1 [TFactS; PMID 14691458]
Twist1 induces transcription of Nr2f1 [ARACNe-GTEx, SIGNOR, TRRUST, DoRothEA confidence A; PMID 19051271]
Twist2 (Twist-related protein 2) induces transcription of Nr2f1 [ARACNe-GTEx, SIGNOR, TRRUST, DoRothEA confidence A; PMID 19051271]
Binding partners, no direction known: A6HB98 [BioGRID, HINT, HPRD; PMID 11368516, 10620335]; Bcl11a [HINT, HPRD, Lit-BM-17; PMID 10744719, 23975195]; Bcl11b [HINT, HPRD, Lit-BM-17; PMID 10744719, 15849318]; Cops2 [HPRD, MPPI; PMID 10207062]; Esr1 [HINT, HPRD, Lit-BM-17; PMID 12093745, 9395481]; Gtf2b [HINT, HPRD, SPIKE; PMID 1517211, 8551580]; Hnf4a [HPRD, SPIKE; PMID 10652338, 10574924]; Sp1 [BioGRID, HINT, HPRD; PMID 9388268, 15849318]